16bestgem Fragilariopsis cylindrus: 2-methyl-branched fatty acid beta-oxidation
Organism: Fragilariopsis cylindrus
14 reactions and 26 genes.

- a short-chain 2-methyl-branched fatty acid + CoA + ATP => a short-chain 2-methyl fatty acyl-CoA + diphosphate + AMP in the cytosol. RXN-21773, encoded by (FRACYDRAFT_186644 and FRACYDRAFT_173378) or (FRACYDRAFT_208444).
- a short-chain 2-methyl fatty acyl-CoA + an oxidized electron-transfer flavoprotein + H+ => a short-chain (2E)-2-methyl-2-enoyl-CoA + a reduced electron-transfer flavoprotein in the cytosol. RXN-21774, encoded by FRACYDRAFT_187779.
- a short-chain (2E)-2-methyl-2-enoyl-CoA + H2O => a short-chain (3S)-3-hydroxy-2-methylacyl-CoA in the cytosol. RXN-21779, encoded by (FRACYDRAFT_202663) or (FRACYDRAFT_207731) or (FRACYDRAFT_183437) or (FRACYDRAFT_159942) or (FRACYDRAFT_243934) or (FRACYDRAFT_193150) or (FRACYDRAFT_207194) or (FRACYDRAFT_223467) or (FRACYDRAFT_219878) or (FRACYDRAFT_267167).
- a short-chain (3S)-3-hydroxy-2-methylacyl-CoA + NAD+ => a short-chain 2-methyl-3-oxoacyl-CoA + NADH + H+ in the cytosol. RXN-21782, encoded by FRACYDRAFT_229426.
- a short-chain 2-methyl-3-oxoacyl-CoA + CoA => a short-chain 2-methyl fatty acyl-CoA + propanoyl-CoA in the cytosol. RXN-21785, encoded by (FRACYDRAFT_207546) or (FRACYDRAFT_207731) or (FRACYDRAFT_183437) or (FRACYDRAFT_268162) or (FRACYDRAFT_274265) or (FRACYDRAFT_242051).
- a medium-chain 2-methyl-branched fatty acid + CoA + ATP => a medium-chain 2-methyl fatty acyl-CoA + AMP + diphosphate in the cytosol. RXN-21777, encoded by (FRACYDRAFT_208444) or (FRACYDRAFT_186644 and FRACYDRAFT_173378).
- a medium-chain 2-methyl fatty acyl-CoA + an oxidized electron-transfer flavoprotein + H+ => a medium-chain (2E)-2-methyl-2-enoyl-CoA + a reduced electron-transfer flavoprotein in the cytosol. RXN-21775, encoded by (FRACYDRAFT_209569) or (FRACYDRAFT_233211) or (FRACYDRAFT_179818).
- H2O + a medium-chain (2E)-2-methyl-2-enoyl-CoA => a medium-chain (3S)-3-hydroxy-2-methylacyl-CoA in the cytosol. RXN-21780, encoded by (FRACYDRAFT_202663) or (FRACYDRAFT_159942) or (FRACYDRAFT_193150) or (FRACYDRAFT_183437) or (FRACYDRAFT_207731) or (FRACYDRAFT_223467) or (FRACYDRAFT_207194) or (FRACYDRAFT_219878) or (FRACYDRAFT_267167) or (FRACYDRAFT_243934).
- a medium-chain (3S)-3-hydroxy-2-methylacyl-CoA + NAD+ => a medium-chain 2-methyl-3-oxoacyl-CoA + NADH + H+ in the cytosol. RXN-21783, encoded by (FRACYDRAFT_183437) or (FRACYDRAFT_270026) or (FRACYDRAFT_229426) or (FRACYDRAFT_207731) or (FRACYDRAFT_243934) or (FRACYDRAFT_184125) or (FRACYDRAFT_180727) or (FRACYDRAFT_207194) or (FRACYDRAFT_264261).
- a medium-chain 2-methyl-3-oxoacyl-CoA + CoA => a medium-chain 2-methyl fatty acyl-CoA + propanoyl-CoA in the cytosol. RXN-21786, encoded by (FRACYDRAFT_274265) or (FRACYDRAFT_183437) or (FRACYDRAFT_207731) or (FRACYDRAFT_242051) or (FRACYDRAFT_207546) or (FRACYDRAFT_268162).
- a long-chain 2-methyl fatty acyl-CoA + an oxidized electron-transfer flavoprotein + H+ => a long-chain (2E)-2-methyl-2-enoyl-CoA + a reduced electron-transfer flavoprotein in the cytosol. RXN-21776, encoded by FRACYDRAFT_233211.
- a long-chain (2E)-2-methyl-2-enoyl-CoA + H2O => a long-chain (3S)-3-hydroxy-2-methylacyl-CoA in the cytosol. RXN-21781, encoded by (FRACYDRAFT_207731) or (FRACYDRAFT_183437) or (FRACYDRAFT_202663) or (FRACYDRAFT_159942) or (FRACYDRAFT_243934) or (FRACYDRAFT_193150) or (FRACYDRAFT_207194) or (FRACYDRAFT_223467) or (FRACYDRAFT_219878) or (FRACYDRAFT_267167).
- a long-chain (3S)-3-hydroxy-2-methylacyl-CoA + NAD+ => a long-chain 2-methyl-3-oxoacyl-CoA + NADH + H+ in the cytosol. RXN-21784, encoded by (FRACYDRAFT_207731) or (FRACYDRAFT_270026) or (FRACYDRAFT_229426) or (FRACYDRAFT_183437) or (FRACYDRAFT_243934) or (FRACYDRAFT_184125) or (FRACYDRAFT_180727) or (FRACYDRAFT_207194) or (FRACYDRAFT_264261).
- a long-chain 2-methyl-3-oxoacyl-CoA + CoA => a long-chain 2-methyl fatty acyl-CoA + propanoyl-CoA in the cytosol. RXN-21787, encoded by (FRACYDRAFT_207546) or (FRACYDRAFT_207731) or (FRACYDRAFT_183437) or (FRACYDRAFT_268162) or (FRACYDRAFT_274265) or (FRACYDRAFT_242051).